EMBL GEMs Rhodospira trueperi ATCC 700224: Cofactor and Prosthetic Group Biosynthesis
Organism: Rhodospira trueperi ATCC 700224
125 reactions and 104 genes.
The model file names no subsystems; reactions are grouped by the subsystem or pathway that their identifiers have in BiGG, VMH, KEGG or MetaCyc, so a group may be only a fragment of its pathway.

1. 4-aminobenzoate synthase (ADCL), EC 4.1.3.38
   4-amino-4-deoxychorismate → 4-Aminobenzoate + H+ + Pyruvate  (cytosol)
   Genes: WP_092784943.1

2. Dihydropteroate synthase (DHPS2), EC 2.5.1.15
   4-Aminobenzoate + 6-hydroxymethyl-dihydropterin pyrophosphate → Dihydropteroate + Diphosphate  (cytosol)
   Genes: WP_092784563.1

3. Dihydrofolate synthase (DHFS), EC 6.3.2.17
   ATP + Dihydropteroate + L-Glutamate → ADP + 7,8-Dihydrofolate + H+ + Phosphate  (cytosol)
   Genes: WP_092782192.1

4. Dihydrofolate reductase (DHFR), EC 1.5.1.3
   7,8-Dihydrofolate + H+ + Nicotinamide adenine dinucleotide phosphate - reduced ⇌ Nicotinamide adenine dinucleotide phosphate + 5,6,7,8-Tetrahydrofolate  (cytosol)

5. 4-amino-2-methyl-5-phosphomethylpyrimidine synthetase (AMPMS)
   5-amino-1-(5-phospho-D-ribosyl)imidazole + H2O → 4-Amino-2-methyl-5-phosphomethylpyrimidine + 2 Formate + 4 H+  (cytosol)

6. Phosphomethylpyrimidine kinase (PMPK), EC 2.7.4.7
   4-Amino-2-methyl-5-phosphomethylpyrimidine + ATP → 2-Methyl-4-amino-5-hydroxymethylpyrimidine diphosphate + ADP  (cytosol)
   Genes: WP_092787840.1

7. Thiamine-phosphate diphosphorylase (TMPPP), EC 2.5.1.3
   2-Methyl-4-amino-5-hydroxymethylpyrimidine diphosphate + 4-Methyl-5-(2-phosphoethyl)-thiazole + H+ → Diphosphate + Thiamin monophosphate  (cytosol)
   Genes: WP_092782918.1 or WP_092787840.1

8. Thiamine-phosphate kinase (TMPK), EC 2.7.4.16
   ATP + Thiamin monophosphate → ADP + Thiamine diphosphate  (cytosol)
   Genes: WP_092781354.1

9. L-aspartate oxidase (ASPO5), EC 1.5.99
   L-Aspartate + Fumarate → H+ + Iminoaspartate + Succinate  (cytosol)
   Genes: WP_092784748.1

10. Quinolinate synthase (QULNS), EC 2.5.1.72
   Dihydroxyacetone phosphate + Iminoaspartate → 2 H2O + Phosphate + Quinolinate  (cytosol)
   Genes: WP_092787131.1

11. Nicotinate-nucleotide diphosphorylase (carboxylating) (NNDPR), EC 2.4.2.19
   2 H+ + 5-Phospho-alpha-D-ribose 1-diphosphate + Quinolinate → CO2 + Nicotinate D-ribonucleotide + Diphosphate  (cytosol)
   Genes: WP_092785649.1 or WP_092787254.1

12. Biotin synthase (BTS3r), EC 2.8.1.6
   Dethiobiotin + 2 Sulfur ⇌ Biotin + Hydrogen sulfide  (cytosol)

13. Cyclic pyranopterin monophosphate synthase (CPMPS), EC 4.1.99.18
   GTP + H2O → Cyclic pyranopterin monophosphate + Diphosphate  (cytosol)
   Genes: WP_092785502.1 and WP_092785608.1

14. Molybdopterin synthase (MPTS)
   Cyclic pyranopterin monophosphate + Cu2+ + 2 MoaD Protein with thiocarboxylate → 5 H+ + 2 MoaD Protein with carboxylate + Molybdopterin  (cytosol)
   Genes: WP_092785356.1 and WP_092785358.1

15. Molybdopterin synthase sulfurylase (MPTSS)
   ATP + H+ + MoaD Protein with carboxylate → MoaD Protein with bound AMP + Diphosphate  (cytosol)
   Genes: WP_092788128.1

16. MoaD sulfuration (nadh, assumed) (MOADSUx)
   IscS with bound sulfur + MoaD Protein with bound AMP + Nicotinamide adenine dinucleotide - reduced → AMP + IscS sulfur acceptor protein + MoaD Protein with thiocarboxylate + Nicotinamide adenine dinucleotide  (cytosol)

17. ISC Cysteine desulfuration (ICYSDS)
   L-Cysteine + IscS sulfur acceptor protein → L-Alanine + IscS with bound sulfur  (cytosol)
   Genes: WP_092782709.1

18. Alanine transaminase (ALATA_L2)
   L-Alanine + Pyridoxal 5'-phosphate → Pyridoxamine 5'-phosphate + Pyruvate  (cytosol)
   Genes: WP_092781368.1

19. Hypothetical enyme (HYPOE), EC 3.1.3.74
   H2O + Pyridoxamine 5'-phosphate → Phosphate + Pyridoxamine  (cytosol)

20. Pyridoxamine 5'-phosphate oxidase (PYAM5PO), EC 1.4.3.5
   H2O + O2 + Pyridoxamine 5'-phosphate → Hydrogen peroxide + Ammonium + Pyridoxal 5'-phosphate  (cytosol)
   Genes: WP_092780583.1 or WP_092787445.1

21. D-alanine transaminase (ALATA_D2)
   D-Alanine + Pyridoxal 5'-phosphate → Pyridoxamine 5'-phosphate + Pyruvate  (cytosol)
   Genes: WP_092781368.1

22. Pyridoxal 5-phosphate phosphatase (PYDXPP), EC 3.1.3.74
   H2O + Pyridoxal 5'-phosphate → Phosphate + Pyridoxal  (cytosol)
   Genes: WP_092784698.1

23. Pyridoxal kinase (PYDXK), EC 2.7.1.35
   ATP + Pyridoxal → ADP + H+ + Pyridoxal 5'-phosphate  (cytosol)

24. Thiazole phosphate synthesis (THZPSN3)
   ATP + Dehydroglycine + 1-deoxy-D-xylulose 5-phosphate + H+ + IscS with bound sulfur + Nicotinamide adenine dinucleotide phosphate - reduced → 4-Methyl-5-(2-phosphoethyl)-thiazole + AMP + CO2 + 2 H2O + IscS sulfur acceptor protein + Nicotinamide adenine dinucleotide phosphate + Diphosphate  (cytosol)

25. Molybdopterin adenylyltransferase (MPTAT), EC 2.7.7.75
   ATP + H+ + Molybdopterin → Adenylated molybdopterin + Diphosphate  (cytosol)
   Genes: WP_092782909.1

26. Bis-molybdenum cofactor synthase (BMOCOS)
   Molybdenum cofactor + Adenylated molybdopterin → AMP + Bis-molybdenum cofactor + Cu2+  (cytosol)
   Genes: WP_092785446.1

27. Bis-molybdopterin guanine dinucleotide synthase (single GDP) (BMOGDS1)
   Bis-molybdenum cofactor + GTP + H+ → Bis-molybdopterin mono-guanine dinucleotide + Diphosphate  (cytosol)
   Genes: WP_092785250.1

28. Bis-molybdopterin guanine dinucleotide synthase (BMOGDS2)
   Bis-molybdopterin mono-guanine dinucleotide + GTP + H+ → Bis-molybdopterin guanine dinucleotide + Diphosphate  (cytosol)
   Genes: WP_092785250.1

29. Molybdenum cofactor synthase (MOCOS)
   2 H+ + Molybdate + Adenylated molybdopterin → AMP + Cu2+ + H2O + Molybdenum cofactor  (cytosol)
   Genes: WP_092785446.1

30. 3,4-Dihydroxy-2-butanone-4-phosphate synthase (DB4PS), EC 4.1.99.12
   D-Ribulose 5-phosphate → 3,4-dihydroxy-2-butanone 4-phosphate + Formate + H+  (cytosol)
   Genes: WP_092781413.1 or WP_092782131.1

31. Riboflavin synthase (RBFSa), EC 2.5.1.78
   4-(1-D-Ribitylamino)-5-aminouracil + 3,4-dihydroxy-2-butanone 4-phosphate → 6,7-Dimethyl-8-(1-D-ribityl)lumazine + 2 H2O + Phosphate  (cytosol)
   Genes: WP_092781360.1 or (WP_092781360.1 and WP_092781363.1)

32. Riboflavin synthase (RBFSb), EC 2.5.1.9
   2 6,7-Dimethyl-8-(1-D-ribityl)lumazine → 4-(1-D-Ribitylamino)-5-aminouracil + Riboflavin  (cytosol)
   Genes: WP_092781360.1 or WP_092781363.1 or (WP_092781360.1 and WP_092781363.1)

33. Riboflavin kinase (RBFK), EC 2.7.1.26
   ATP + Riboflavin → ADP + FMN + H+  (cytosol)
   Genes: WP_092784067.1

34. FMN adenylyltransferase (FMNAT), EC 2.7.7.2
   ATP + FMN + H+ → Flavin adenine dinucleotide oxidized + Diphosphate  (cytosol)
   Genes: WP_092784067.1

35. 1-Deoxy-D-xylulose kinase (DXYLK), EC 2.7.1
   ATP + 1-deoxy-D-xylulose → ADP + 1-deoxy-D-xylulose 5-phosphate + H+  (cytosol)

36. 1-deoxy-D-xylulose reductoisomerase (DXPRIi), EC 1.1.1.267
   1-deoxy-D-xylulose 5-phosphate + H+ + Nicotinamide adenine dinucleotide phosphate - reduced → 2-C-methyl-D-erythritol 4-phosphate + Nicotinamide adenine dinucleotide phosphate  (cytosol)
   Genes: WP_092787457.1

37. 2-C-methyl-D-erythritol 4-phosphate cytidylyltransferase (MEPCT), EC 2.7.7.60
   2-C-methyl-D-erythritol 4-phosphate + CTP + H+ → 4-(cytidine 5'-diphospho)-2-C-methyl-D-erythritol + Diphosphate  (cytosol)
   Genes: WP_092781279.1

38. 4-(cytidine 5'-diphospho)-2-C-methyl-D-erythritol kinase (CDPMEK), EC 2.7.1.148
   4-(cytidine 5'-diphospho)-2-C-methyl-D-erythritol + ATP → 2-phospho-4-(cytidine 5'-diphospho)-2-C-methyl-D-erythritol + ADP + H+  (cytosol)
   Genes: WP_092784042.1

39. 2-C-methyl-D-erythritol 2,4-cyclodiphosphate synthase (MECDPS), EC 4.6.1.12
   2-phospho-4-(cytidine 5'-diphospho)-2-C-methyl-D-erythritol → 2-C-methyl-D-erythritol 2,4-cyclodiphosphate + CMP  (cytosol)
   Genes: WP_092781279.1

40. 2C-methyl-D-erythritol 2,4 cyclodiphosphate dehydratase (MECDPDH2)
   2-C-methyl-D-erythritol 2,4-cyclodiphosphate + Nicotinamide adenine dinucleotide - reduced → 1-hydroxy-2-methyl-2-(E)-butenyl 4-diphosphate + H2O + Nicotinamide adenine dinucleotide  (cytosol)
   Genes: WP_092787433.1

41. 1-hydroxy-2-methyl-2-(E)-butenyl 4-diphosphate reductase (dmpp) (DMPPS), EC 1.17.1.2
   H+ + 1-hydroxy-2-methyl-2-(E)-butenyl 4-diphosphate + Nicotinamide adenine dinucleotide - reduced → Dimethylallyl diphosphate + H2O + Nicotinamide adenine dinucleotide  (cytosol)
   Genes: WP_092782679.1 or WP_092787605.1

42. Dimethylallyltranstransferase (DMATT), EC 2.5.1.1
   Dimethylallyl diphosphate + Isopentenyl diphosphate → Geranyl diphosphate + Diphosphate  (cytosol)
   Genes: WP_092783432.1 or WP_092784811.1 or WP_092785884.1

43. Geranyltranstransferase (GRTT), EC 2.5.1.10
   Geranyl diphosphate + Isopentenyl diphosphate → Farnesyl diphosphate + Diphosphate  (cytosol)
   Genes: WP_092783432.1 or WP_092784275.1 or WP_092784811.1 or WP_092785884.1

44. Octaprenyl pyrophosphate synthase (OCTDPS), EC 2.5.1.90
   Farnesyl diphosphate + 5 Isopentenyl diphosphate → All-trans-Octaprenyl diphosphate + 5 Diphosphate  (cytosol)
   Genes: WP_092784811.1

45. 1,4-dihydroxy-2-naphthoate octaprenyltransferase (DHNAOT)
   1,4-Dihydroxy-2-naphthoate + All-trans-Octaprenyl diphosphate → 2-Demethylmenaquinone 8 + CO2 + H+ + Diphosphate  (cytosol)
   Genes: WP_092787181.1

46. S-adenosylmethione:2-demethylmenaquinone methyltransferase (AMMQT8_2)
   2-Demethylmenaquinone 8 + S-Adenosyl-L-methionine → S-Adenosyl-L-homocysteine + H+ + Menaquinone 8  (cytosol)
   Genes: WP_092787828.1

47. 1,4-dihydroxy-2-naphthoate octaprenyltransferase (DHNAOT4), EC 2.5.1.74
   1,4-Dihydroxy-2-naphthoate + H+ + All-trans-Octaprenyl diphosphate → 2-Demethylmenaquinol 8 + CO2 + Diphosphate  (cytosol)
   Genes: WP_092787181.1

48. S-adenosylmethione:2-demthylmenaquinole methyltransferase (menaquinone 8) (AMMQLT8), EC 2.1.1.163
   2-Demethylmenaquinol 8 + S-Adenosyl-L-methionine → S-Adenosyl-L-homocysteine + H+ + Menaquinol 8  (cytosol)
   Genes: WP_092784076.1 or WP_092787828.1

49. Hydroxybenzoate octaprenyltransferase (HBZOPT), EC 2.5.1.39
   4-Hydroxybenzoate + All-trans-Octaprenyl diphosphate → 3-Octaprenyl-4-hydroxybenzoate + Diphosphate  (cytosol)
   Genes: WP_092781079.1

50. Octaprenyl-hydroxybenzoate decarboxylase (OPHBDC), EC 4.1.1.98
   3-Octaprenyl-4-hydroxybenzoate + H+ → 2-Octaprenylphenol + CO2  (cytosol)
   Genes: WP_092780856.1 or WP_092784731.1 or (WP_092780856.1 and WP_092784731.1)

51. 2-Octaprenylphenol hydroxylase (OPHHX)
   2-Octaprenylphenol + 0.5 O2 → 2-Octaprenyl-6-hydroxyphenol  (cytosol)
   Genes: WP_092787776.1

52. Undecaprenyl diphosphate synthase (UDCPDPS), EC 2.5.1, 2.5.1.31, 2.5.1.
   Farnesyl diphosphate + 8 Isopentenyl diphosphate → 8 Diphosphate + Undecaprenyl diphosphate  (cytosol)
   Genes: WP_092787459.1

53. 1-hydroxy-2-methyl-2-(E)-butenyl 4-diphosphate reductase (ipdp) (IPDPS), EC 1.17.1.2
   H+ + 1-hydroxy-2-methyl-2-(E)-butenyl 4-diphosphate + Nicotinamide adenine dinucleotide - reduced → H2O + Isopentenyl diphosphate + Nicotinamide adenine dinucleotide  (cytosol)
   Genes: WP_092782679.1 or WP_092787605.1

54. Pyridoxine 5'-phosphate synthase (PDX5PS)
   1-deoxy-D-xylulose 5-phosphate + Nicotinamide adenine dinucleotide + O-Phospho-4-hydroxy-L-threonine → CO2 + H+ + 2 H2O + Nicotinamide adenine dinucleotide - reduced + Pyridoxine 5'-phosphate + Phosphate  (cytosol)
   Genes: WP_092785372.1 and WP_092786605.1

55. Pyridoxine 5'-phosphate oxidase (PDX5POi), EC 1.4.3.5
   O2 + Pyridoxine 5'-phosphate → Hydrogen peroxide + Pyridoxal 5'-phosphate  (cytosol)
   Genes: WP_092780583.1 or WP_092787445.1

56. Pyridoxine 5-phosphate phosphatase (PDXPP), EC 3.1.3.74
   H2O + Pyridoxine 5'-phosphate → Phosphate + Pyridoxine  (cytosol)
   Genes: WP_092784698.1

57. Erythrose 4-phosphate dehydrogenase (E4PD), EC 1.2.1.72
   D-Erythrose 4-phosphate + H2O + Nicotinamide adenine dinucleotide ⇌ 4-Phospho-D-erythronate + 2 H+ + Nicotinamide adenine dinucleotide - reduced  (cytosol)
   Genes: WP_092787860.1

58. Erythronate 4-phosphate (4per) dehydrogenase (PERD), EC 1.1.1.290
   4-Phospho-D-erythronate + Nicotinamide adenine dinucleotide ⇌ H+ + Nicotinamide adenine dinucleotide - reduced + 2-Oxo-3-hydroxy-4-phosphobutanoate  (cytosol)

59. O-Phospho-4-hydroxy-L-threonine:2-oxoglutarate aminotransferase (OHPBAT), EC 2.6.1.52
   L-Glutamate + 2-Oxo-3-hydroxy-4-phosphobutanoate ⇌ 2-Oxoglutarate + O-Phospho-4-hydroxy-L-threonine  (cytosol)

60. 4-Hydroxy-L-threonine synthase (4HTHRS), EC 4.2.3.1
   H2O + O-Phospho-4-hydroxy-L-threonine → 4-Hydroxy-L-threonine + Phosphate  (cytosol)
   Genes: WP_092782492.1

61. GDP diphosphokinase (GDPDPK), EC 2.7.6.5
   ATP + GDP → AMP + H+ + Guanosine 3',5'-bis(diphosphate)  (cytosol)
   Genes: WP_092786607.1

62. Guanosine-3',5'-bis(diphosphate) 3'-diphosphatase (PPGPPDP), EC 3.1.7.2
   H2O + Guanosine 3',5'-bis(diphosphate) → GDP + Diphosphate  (cytosol)
   Genes: WP_092786607.1

63. Gamma-glutamylcysteine synthetase (GLUCYS), EC 6.3.2.2
   ATP + L-Cysteine + L-Glutamate → ADP + Gamma-L-Glutamyl-L-cysteine + H+ + Phosphate  (cytosol)
   Genes: WP_092782629.1

64. Glutathione synthetase (GTHS), EC 6.3.2.3
   ATP + Gamma-L-Glutamyl-L-cysteine + Glycine → ADP + Reduced glutathione + H+ + Phosphate  (cytosol)
   Genes: WP_092786179.1

65. Formaldehyde glutathione ligase (spontaneous) (FALGTHLs), EC 4.4.1.22
   Formaldehyde + Reduced glutathione ⇌ Hydroxymethylglutathione  (cytosol)
   Genes: none (spontaneous)

66. Formaldehyde dehydrogenase (FALDH2), EC 1.1.1, 1.1.1.284
   Hydroxymethylglutathione + Nicotinamide adenine dinucleotide ⇌ S-Formylglutathione + H+ + Nicotinamide adenine dinucleotide - reduced  (cytosol)
   Genes: WP_092784477.1

67. S-Formylglutathione hydralase (SFGTHi), EC 3.1.2.12
   S-Formylglutathione + H2O → Formate + Reduced glutathione + H+  (cytosol)
   Genes: WP_092784474.1

68. Glutathione oxidoreductase (GTHOr), EC 1.8.1.7
   Oxidized glutathione + H+ + Nicotinamide adenine dinucleotide phosphate - reduced ⇌ 2 Reduced glutathione + Nicotinamide adenine dinucleotide phosphate  (cytosol)
   Genes: WP_092785506.1

69. Glutathione hydralase (periplasmic) (GTHRDHpp), EC 3.4.19, 3.4.19.13
   Reduced glutathione + H2O → Cys-Gly + L-Glutamate  (periplasm)
   Genes: WP_092782629.1 or WP_092787404.1

70. GTP cyclohydrolase I (GTPCI), EC 3.5.4.16
   GTP + H2O → 2-Amino-4-hydroxy-6-(erythro-1,2,3-trihydroxypropyl)dihydropteridine triphosphate + Formate + H+  (cytosol)
   Genes: WP_092786849.1

71. Dihydroneopterin triphosphate pyrophosphatase (DNTPPA), EC 3.6.1.67
   2-Amino-4-hydroxy-6-(erythro-1,2,3-trihydroxypropyl)dihydropteridine triphosphate + H2O → Dihydroneopterin monophosphate + H+ + Diphosphate  (cytosol)
   Genes: WP_092780420.1 or WP_092783548.1 or WP_092786998.1 or WP_092787505.1 or WP_092787968.1

72. Dihydroneopterin monophosphate dephosphorylase (DNMPPA), EC 3.6.1.-
   Dihydroneopterin monophosphate + H2O → Dihydroneopterin + Phosphate  (cytosol)
   Genes: WP_092780408.1 or WP_092783548.1 or WP_092787505.1 or WP_092787968.1

73. Dihydroneopterin aldolase reversible (DHNPA2r), EC 4.1.2.25
   Dihydroneopterin ⇌ 6-hydroxymethyl dihydropterin + Glycolaldehyde  (cytosol)
   Genes: WP_092785621.1

74. 6-hydroxymethyl-dihydropterin pyrophosphokinase (HPPK2), EC 2.7.6.3
   6-hydroxymethyl dihydropterin + ATP → 6-hydroxymethyl-dihydropterin pyrophosphate + AMP + H+  (cytosol)
   Genes: WP_092786666.1

75. GTP cyclohydrolase II (25drapp) (GTPCII2), EC 3.5.4.25
   GTP + 3 H2O → 2,5-Diamino-6-(ribosylamino)-4-(3H)-pyrimidinone 5'-phosphate + Formate + 2 H+ + Diphosphate  (cytosol)
   Genes: WP_092781413.1 or WP_092782131.1

76. Diaminohydroxyphosphoribosylaminopryrimidine deaminase (25drapp) (DHPPDA2), EC 3.5.4.26
   2,5-Diamino-6-(ribosylamino)-4-(3H)-pyrimidinone 5'-phosphate + H+ + H2O → 5-Amino-6-(5'-phosphoribosylamino)uracil + Ammonium  (cytosol)
   Genes: WP_092782134.1

77. 5-amino-6-(5-phosphoribosylamino)uracil reductase (APRAUR), EC 1.1.1.193
   5-Amino-6-(5'-phosphoribosylamino)uracil + H+ + Nicotinamide adenine dinucleotide phosphate - reduced → 5-Amino-6-(5'-phosphoribitylamino)uracil + Nicotinamide adenine dinucleotide phosphate  (cytosol)
   Genes: WP_092782134.1

78. Pyrimidine phosphatase (PMDPHT), EC 3.1.3.-
   5-Amino-6-(5'-phosphoribitylamino)uracil + H2O → 4-(1-D-Ribitylamino)-5-aminouracil + Phosphate  (cytosol)

79. GTP diphosphokinase (GTPDPK), EC 2.7.6.5
   ATP + GTP → AMP + Guanosine 3'-diphosphate 5'-triphosphate + H+  (cytosol)
   Genes: WP_092786607.1 or WP_092788192.1

80. Guanosine 3'-diphosphate 5'-triphosphate 3'-diphosphatase (GDPTPDP), EC 3.1.7.2
   Guanosine 3'-diphosphate 5'-triphosphate + H2O → GTP + Diphosphate  (cytosol)
   Genes: WP_092786607.1

81. Hydroxyethylthiazole kinase (HETZK), EC 2.7.1.50
   4-Methyl-5-(2-hydroxyethyl)-thiazole + ATP → 4-Methyl-5-(2-phosphoethyl)-thiazole + ADP + H+  (cytosol)

82. Hydroxymethylpyrimidine kinase (ATP) (HMPK1), EC 2.7.1.49
   4-Amino-5-hydroxymethyl-2-methylpyrimidine + ATP → 4-Amino-2-methyl-5-phosphomethylpyrimidine + ADP + H+  (cytosol)
   Genes: WP_092787840.1

83. Isochorismate synthase (ICHORS), EC 5.4.4.2
   Chorismate ⇌ Isochorismate  (cytosol)
   Genes: WP_092784805.1

84. Lipoyl(octanoyl) transferase (LIPOCT)
   H+ + Octanoyl-ACP (n-C8:0ACP) → Acyl carrier protein + Octanoate (protein bound)  (cytosol)
   Genes: WP_092781515.1

85. Lipoate synthase (LIPOS)
   [4Fe-4S] iron-sulfur cluster + 2 S-Adenosyl-L-methionine + H+ + Nicotinamide adenine dinucleotide + Octanoate (protein bound) → [2Fe-2S] iron-sulfur cluster + 2 5'-Deoxyadenosine + 2 Fe2+ + Lipoate (protein bound) + 2 L-Methionine + Nicotinamide adenine dinucleotide - reduced  (cytosol)
   Genes: WP_092787866.1

86. Biotin synthase (BTS5)
   [2Fe-2S] iron-sulfur cluster + S-Adenosyl-L-methionine + Dethiobiotin → [2Fe-1S] desulfurated iron-sulfur cluster + Biotin + 5'-Deoxyadenosine + H+ + L-Methionine  (cytosol)

87. SUF [2Fe-2S] regeneration (S2FE2SR)
   [2Fe-1S] desulfurated iron-sulfur cluster + ATP + H2O + SufBCD scaffold complex + SufSE with bound sulfur → ADP + 5 H+ + Phosphate + SufBCD with bound [2Fe-2S] cluster + SufSE sulfur acceptor complex  (cytosol)
   Genes: WP_092780832.1 and WP_092780835.1 and WP_092780837.1 and WP_092780840.1 and WP_092787252.1

88. SUF [2Fe-2S] Synthesis II (S2FE2SS2)
   ATP + Flavin adenine dinucleotide reduced + 2 Fe2+ + H2O + SufBCD with bound [2Fe-2S] cluster + 2 SufSE with bound sulfur → ADP + Flavin adenine dinucleotide oxidized + 7 H+ + Phosphate + SufBCD with two bound [2Fe-2S] clusters + 2 SufSE sulfur acceptor complex  (cytosol)

89. SUF [4Fe-4S] Reduction (S4FE4SR)
   Flavin adenine dinucleotide reduced + 2 H+ + SufBCD with two bound [2Fe-2S] clusters → Flavin adenine dinucleotide oxidized + SufBCD with bound [4Fe-4S] cluster  (cytosol)
   Genes: WP_092780832.1 and WP_092780835.1 and WP_092780837.1

90. SUF [4Fe-4S] Transfer (S4FE4ST)
   4 H+ + SufBCD with bound [4Fe-4S] cluster → [4Fe-4S] iron-sulfur cluster + SufBCD scaffold complex  (cytosol)
   Genes: WP_092780832.1 and WP_092780835.1 and WP_092780837.1 and WP_092780845.1

91. SUF Cysteine desulfuration (SCYSDS)
   L-Cysteine + SufSE sulfur acceptor complex → L-Alanine + SufSE with bound sulfur  (cytosol)
   Genes: WP_092780840.1 and WP_092787252.1

92. SUF [2Fe-2S] Transfer (S2FE2ST)
   4 H+ + SufBCD with bound [2Fe-2S] cluster → [2Fe-2S] iron-sulfur cluster + SufBCD scaffold complex  (cytosol)
   Genes: WP_092780832.1 and WP_092780835.1 and WP_092780837.1 and WP_092780845.1

93. 5'-deoxyadenosine nuclosidase (5DOAN)
   5'-Deoxyadenosine + H2O → 5'-deoxyribose + Adenine  (cytosol)

94. Ferrochelatase (FCLT), EC 4.99.1.1
   Fe2+ + Protoporphyrin → 2 H+ + Protoheme  (cytosol)
   Genes: WP_092785532.1

95. Sirohydrochlorin ferrochelatase (SHCHF), EC 4.99.1.4
   Fe2+ + Sirohydrochlorin → 3 H+ + Siroheme  (cytosol)
   Genes: WP_092785064.1

96. NAD diphosphatase (NADDP), EC 3.6.1.9
   H2O + Nicotinamide adenine dinucleotide → AMP + 2 H+ + NMN  (cytosol)
   Genes: WP_092782233.1 or WP_092782706.1

97. Nicotinamide-nucleotide adenylyltransferase (NMNAT), EC 2.7.7.18
   ATP + H+ + NMN → Nicotinamide adenine dinucleotide + Diphosphate  (cytosol)
   Genes: WP_092786321.1

98. NAD kinase (NADK), EC 2.7.1.23
   ATP + Nicotinamide adenine dinucleotide → ADP + H+ + Nicotinamide adenine dinucleotide phosphate  (cytosol)
   Genes: WP_092787798.1

99. NAD nucleosidase (NADN), EC 3.5.1.-
   H2O + Nicotinamide adenine dinucleotide → ADPribose + H+ + Nicotinamide  (cytosol)

100. Nicotinamidase (NNAM), EC 3.5.1.19
   H2O + Nicotinamide → Nicotinate + Ammonium  (cytosol)
   Genes: WP_092784232.1

101. NAD synthase (nh3) (NADS1), EC 6.3.1.5
   ATP + Deamino-NAD+ + Ammonium → AMP + H+ + Nicotinamide adenine dinucleotide + Diphosphate  (cytosol)
   Genes: WP_092781691.1

102. Pantothenate kinase (PNTK), EC 2.7.1.33
   ATP + (R)-Pantothenate → D-4'-Phosphopantothenate + ADP + H+  (cytosol)
   Genes: WP_092783712.1

103. Phosphopantothenate-cysteine ligase (PPNCL2), EC 6.3.2.5
   D-4'-Phosphopantothenate + CTP + L-Cysteine → N-((R)-4-Phosphopantothenoyl)-L-cysteine + CMP + H+ + Diphosphate  (cytosol)
   Genes: WP_092787068.1

104. Phosphopantothenoylcysteine decarboxylase (PPCDC), EC 4.1.1.36
   N-((R)-4-Phosphopantothenoyl)-L-cysteine + H+ → CO2 + Pantetheine 4'-phosphate  (cytosol)
   Genes: WP_092787068.1

105. Pantetheine-phosphate adenylyltransferase (PTPATi), EC 2.7.7.3
   ATP + H+ + Pantetheine 4'-phosphate → Dephospho-CoA + Diphosphate  (cytosol)
   Genes: WP_092786317.1

106. Dephospho-CoA kinase (DPCOAK), EC 2.7.1.24
   ATP + Dephospho-CoA → ADP + Coenzyme A + H+  (cytosol)
   Genes: WP_092785528.1

107. Ribosylnicotinamide kinase (RNMK), EC 2.7.1.22
   ATP + N Ribosylnicotinamide C11H15N2O5 → ADP + H+ + NMN  (cytosol)

108. O-succinylbenzoate-CoA synthase (SUCBZS), EC 4.2.1.113
   2-Succinyl-6-hydroxy-2,4-cyclohexadiene-1-carboxylate → H2O + O-Succinylbenzoate  (cytosol)
   Genes: WP_092787774.1

109. O-succinylbenzoate-CoA ligase (SUCBZL), EC 6.2.1.26
   ATP + Coenzyme A + O-Succinylbenzoate → AMP + Diphosphate + O-Succinylbenzoyl-CoA  (cytosol)
   Genes: WP_092784318.1

110. 1,4-dihydroxy-2-napthoyl-CoA synthase (DHNCOAS)
   H+ + O-Succinylbenzoyl-CoA → 1,4-dihydroxy-2-napthoyl-CoA + H2O  (cytosol)
   Genes: WP_092784633.1

111. 1,4-dihydroxy-2-napthoyl-CoA thioesterase (DHNCOAT)
   1,4-dihydroxy-2-napthoyl-CoA + H2O → Coenzyme A + 1,4-Dihydroxy-2-naphthoate + H+  (cytosol)
   Genes: WP_092787616.1

112. Naphthoate synthase (NPHS), EC 4.1.3.36
   O-Succinylbenzoyl-CoA → Coenzyme A + 1,4-Dihydroxy-2-naphthoate  (cytosol)
   Genes: WP_092784633.1

113. Tyrosine lyase (TYRL), EC 4.1.99.19
   S-Adenosyl-L-methionine + Nicotinamide adenine dinucleotide phosphate - reduced + L-Tyrosine → P-Cresol + 5'-Deoxyadenosine + Dehydroglycine + H+ + L-Methionine + Nicotinamide adenine dinucleotide phosphate  (cytosol)
   Genes: WP_092787187.1

114. Coproporphyrinogen oxidase (O2 required) (CPPPGO), EC 1.3.3.3
   Coproporphyrinogen III + 2 H+ + O2 → 2 CO2 + 2 H2O + Protoporphyrinogen IX  (cytosol)
   Genes: WP_092784769.1

115. Protoporphyrinogen oxidase (aerobic) (PPPGO), EC 1.3.3.4
   1.5 O2 + Protoporphyrinogen IX → 3 H2O + Protoporphyrin  (cytosol)
   Genes: WP_092785880.1

116. Oxygen Independent coproporphyrinogen-III oxidase (CPPPGO2), EC 1.3.99.22
   2 S-Adenosyl-L-methionine + Coproporphyrinogen III → 2 CO2 + 2 5'-Deoxyadenosine + 2 L-Methionine + Protoporphyrinogen IX  (cytosol)
   Genes: WP_092783640.1 or WP_092784769.1 or WP_092787951.1

117. Glutamate-1-semialdehyde aminotransferase (G1SAT), EC 5.4.3.8
   L-Glutamate 1-semialdehyde ⇌ 5-Amino-4-oxopentanoate  (cytosol)

118. Porphobilinogen synthase (PPBNGS), EC 4.2.1.24
   2 5-Amino-4-oxopentanoate → H+ + 2 H2O + Porphobilinogen  (cytosol)
   Genes: WP_092786665.1

119. Hydroxymethylbilane synthase (HMBS), EC 4.3.1.8
   H2O + 4 Porphobilinogen → Hydroxymethylbilane + 4 Ammonium  (cytosol)

120. Uroporphyrinogen-III synthase (UPP3S), EC 4.2.1.75
   Hydroxymethylbilane → H2O + Uroporphyrinogen III  (cytosol)
   Genes: WP_092785064.1

121. Uroporphyrinogen methyltransferase (UPP3MT), EC 2.1.1.107
   2 S-Adenosyl-L-methionine + Uroporphyrinogen III → 2 S-Adenosyl-L-homocysteine + Dihydrosirohydrochlorin + H+  (cytosol)
   Genes: WP_092785064.1

122. Sirohydrochlorin dehydrogenase (NAD) (SHCHD2), EC 1.3.1.76
   Dihydrosirohydrochlorin + Nicotinamide adenine dinucleotide → H+ + Nicotinamide adenine dinucleotide - reduced + Sirohydrochlorin  (cytosol)
   Genes: WP_092785064.1

123. Uroporphyrinogen decarboxylase (uroporphyrinogen III) (UPPDC1), EC 4.1.1.37
   4 H+ + Uroporphyrinogen III → 4 CO2 + Coproporphyrinogen III  (cytosol)
   Genes: WP_092785531.1

124. Glutamyl-tRNA reductase (GLUTRR), EC 1.2.1.70
   L-Glutamyl-tRNA(Glu) + H+ + Nicotinamide adenine dinucleotide phosphate - reduced → L-Glutamate 1-semialdehyde + Nicotinamide adenine dinucleotide phosphate + TRNA (Glu)  (cytosol)
   Genes: WP_092783193.1

125. Glutamyl-tRNA synthetase (GLUTRS), EC 6.1.1.24
   ATP + L-Glutamate + TRNA (Glu) → AMP + L-Glutamyl-tRNA(Glu) + Diphosphate  (cytosol)
   Genes: WP_092783551.1 or WP_092783601.1 or WP_092785761.1